2-deoxy-D-ribose 1-phosphate degradation in Desulfotomaculum nigrificans CO-1-SRB

Class: Carbohydrate degradation. Proteins placed by automatic annotation (unreviewed entries).

Sub-pathway: D-glyceraldehyde 3-phosphate and acetaldehyde from 2-deoxy-alpha-D-ribose 1-phosphate
Step 2 of 2: deoxyribose-phosphate aldolase (EC 4.1.2.4). Genes: deoC (Desca_0780, F6B909)
  2-deoxy-D-ribose 5-phosphate = D-glyceraldehyde 3-phosphate + acetaldehyde [RHEA:12821]
